# Autophagy - other - Adelges cooleyi (spruce gall adelgid)
KEGG pathway acoo04136
Organism: Adelges cooleyi (spruce gall adelgid) (Eukaryotes > Animals > Insects > other Insecta)
Projected from a reference pathway through KEGG orthologs, so not all of it need apply to this organism.
Class: Cellular Processes > Transport and catabolism

[Interactions and regulation (reference wiring, genes placed by orthology)]
  raptor binds Tor.
  Tor binds Lst8.
  The complex of raptor + Tor + Lst8 inhibits the complex of Atg1 + 126834669 [ATG13] by phosphorylation.
  The complex of raptor + Tor + Lst8 activates Tap42.
  Tap42 activates mts.
  mts inhibits the complex of Atg1 + 126834669 [ATG13] by dephosphorylation.
  Atg1 activates 126834669 [ATG13].
  Pi3K59F activates 1-Phosphatidyl-D-myo-inositol by phosphorylation.
  Atg10 activates Atg12.
  Atg5 binds Atg12.
  Atg16 binds the complex of Atg12 + Atg5.
  The complex of Atg16 + Atg12 + Atg5 indirectly activates Atg8a.
  The complex of Atg16 + Atg12 + Atg5 activates Atg3.
  Atg3 activates Atg8a.
  126836403 [ATG4] activates Atg8a.
  126836403 [ATG4] inhibits the complex of Atg8a + Phosphatidylethanolamine.
  Atg7 activates Atg12 and Atg8a.

[Genes]
  Pi3K59F (126842656): phosphatidylinositol 3-kinase catalytic subunit type 3 [K00914; EC 2.7.1.137]
  mts (126845768): serine/threonine-protein phosphatase 2A catalytic subunit alpha isoform [K04382; EC 3.1.3.16]
  Tor (126834734): serine/threonine-protein kinase mTOR [K07203; EC 2.7.11.1]
  raptor (126835007): regulatory-associated protein of mTOR [K07204]
  Lst8 (126843014): target of rapamycin complex subunit lst8 [K08266]
  Atg1 (126840187): serine/threonine-protein kinase ULK1 [K08269; EC 2.7.11.1]
  126834669: autophagy-related protein 13 homolog isoform X1 [K08331]
  Vps15 (126842883): phosphoinositide 3-kinase regulatory subunit 4 [K08333; EC 2.7.11.1]
  Atg6 (126833200): beclin-1-like protein [K08334]
  Atg12 (126844364): autophagy protein 12-like [K08336]
  Atg7 (126841141): ubiquitin-like modifier-activating enzyme ATG7 [K08337]
  Atg5 (126835769): autophagy protein 5 isoform X1 [K08339]
  Atg8a (126841757): gamma-aminobutyric acid receptor-associated protein [K08341]
  126836403: cysteine protease ATG4B-like [K08342; EC 3.4.22.-]
  Atg3 (126844295): ubiquitin-like-conjugating enzyme ATG3 [K08343]
  Tap42 (126833060): immunoglobulin-binding protein 1 [K17606]
  Atg10 (126844923): ubiquitin-like-conjugating enzyme ATG10 isoform X1 [K17888]
  Atg16 (126837936): autophagy-related protein 16-1 [K17890]
  126833364: autophagy-related protein 2 homolog B isoform X1 [K17906]
  Atg9 (126839147): autophagy-related protein 9A [K17907]
